RNA biosynthesis > RNA polymerase II-dependent transcription > transcription co-activation > MEDIATOR complex > head module > component MED30
Petunia axillaris, MapMan bin assignment (PLAZA 5.0)

Identifier: 15.3.4.4.1.10
Parent bin: RNA biosynthesis > RNA polymerase II-dependent transcription > transcription co-activation > MEDIATOR complex > head module

Genes assigned to this bin (1):
- Peaxi162Scf00045g01932
